# Lipid metabolism > glycerolipid metabolism > phosphatidylglycerol biosynthesis > CDP-diacylglycerol synthase

Organism: Zea mays
Source: MapMan bin assignment (MapMan store resource 537)

Genes assigned to this bin (11):
- LOC100194409 (phosphatidate cytidylyltransferase)
- LOC100283421 (phosphatidate cytidylyltransferase)
- LOC100284256 (phosphatidate cytidylyltransferase)
- LOC100284438 (uncharacterized LOC100284438)
- LOC100284896 (phosphatidate cytidylyltransferase)
- Zm00001d007860
- Zm00001d020000
- Zm00001d025183
- Zm00001d028795
- Zm00001d032730
- Zm00001d035813

Identifier: 5.2.7.1
Parent bin: Lipid metabolism > glycerolipid metabolism > phosphatidylglycerol biosynthesis
